Pseudomonas aeruginosa PA7790

Carbohydrate-active enzymes of this genome, by CAZy family (locus or protein name [GenBank protein]).
Taxonomy ID: 287
Lineage: cellular organisms; Bacteria; Pseudomonadati; Pseudomonadota; Gammaproteobacteria; Pseudomonadales; Pseudomonadaceae; Pseudomonas; group; Pseudomonas aeruginosa
Glycoside Hydrolases (GH) in 41 proteins; GlycosylTransferases (GT) in 48 proteins; Polysaccharide Lyases (PL) in 3 proteins; Carbohydrate Esterases (CE) in 4 proteins; Auxiliary Activitys (AA) in 1 proteins; Carbohydrate-Binding Modules (CBM) in 12 proteins

GH3 (2): PA7790_01340 [APB56418.1]; PA7790_03282 [APB58125.1]
GH13 (3): PA7790_02716 (GlgE) [APB57688.1]; PA7790_02727 (TreY) [APB57677.1]; PA7790_02717 (TreS) [APB57687.1]
GH17+GT2 (1): PA7790_03866 [APB58705.1]
GH18+CBM12 (1): PA7790_02954 (ChiA) [APB57438.1]
GH19 (4): PA7790_06502 [APB59223.1]; PA7790_01000 [APB55105.1]; PA7790_00005 [APB56670.1]; PA7790_05808 [APB57091.1]
GH23 (5): PA7790_06428 [APB60968.1]; PA7790_04480 [APB59760.1]; PA7790_01196 [APB56562.1]; PA7790_02095 (MltF) [APB55664.1]; PA7790_01355 [APB56403.1]
GH23+CBM50+CBM50+CBM50 (1): PA7790_03190 [APB58034.1]
GH24 (2): PA7790_04028 [APB58867.1]; PA7790_00921 [APB55027.1]
GH37 (1): PA7790_03070 (TreA) [APB57322.1]
GH39 (1): PA7790_02838 [APB57551.1]
GH50 (2): PA7790_03988 (fragment) [APB58827.1]; PA7790_03989 (fragment) [APB58828.1]
GH73 (1): PA7790_03948 [APB58787.1]
GH77 (1): PA7790_02728 [APB57676.1]
GH102 (1): PA7790_03806 [APB58645.1]
GH103 (4): PA7790_03858 [APB58697.1]; PA7790_02334 (MltB) [APB55425.1]; PA7790_02326 [APB55433.1]; PA7790_04296 (MltB) [APB59577.1]
GH166+CE21 (1): PA7790_01398 [APB56359.1]
GH186 (1): PA7790_05118 (OpgG) [APB60400.1]
GHnc (6): PA7790_04525 [APB59805.1]; PA7790_02831 [APB57558.1]; PA7790_06024 [APB59294.1]; PA7790_05717 [APB57001.1]; PA7790_01297 [APB56461.1]; PA7790_02333 [APB55426.1]
GT1 (1): PA7790_01826 [APB55933.1]
GT2 (11): PA7790_01880 (ArnC) [APB55879.1]; PA7790_05117 (OpgH) [APB60399.1]; PA7790_05040 [APB60322.1]; PA7790_07209 [APB58475.1]; PA7790_03901 [APB58740.1]; PA7790_02834 [APB57555.1]; PA7790_07235 (Alg8) [APB55891.1]; PA7790_04856 [APB60138.1]; PA7790_04024 [APB58863.1]; PA7790_05947 (MigA) [APB59372.1]; PA7790_03942 [APB58781.1]
GT4 (19): PA7790_06365 (WbpZ) [APB60786.1]; PA7790_07232 [APB58474.1]; PA7790_02837 (PslF) [APB57552.1]; PA7790_06366 [APB60787.1]; PA7790_02840 [APB57549.1]; PA7790_06559 (WbpH) [APB56276.1]; PA7790_04160 [APB59441.1]; PA7790_06374 [APB60795.1]; PA7790_06367 [APB60788.1]; PA7790_02839 [APB57550.1]; PA7790_07208 [APB58476.1]; PA7790_06373 [APB60794.1]; PA7790_01393 [APB56364.1]; PA7790_07207 [APB58480.1]; PA7790_01555 [APB56204.1]; PA7790_05044 [APB60326.1]; PA7790_06558 (WbpJ) [APB56278.1]; PA7790_05539 [APB59101.1]; PA7790_05050 [APB60332.1]
GT5 (1): PA7790_02730 (GlgA) [APB57674.1]
GT9 (2): PA7790_05051 [APB60333.1]; PA7790_05052 (fragment) [APB60334.1]
GT19 (1): PA7790_01971 [APB55788.1]
GT28 (1): PA7790_04264 (MurG) [APB59545.1]
GT30 (1): PA7790_05028 [APB60310.1]
GT35 (1): PA7790_02709 (GlgP) [APB57695.1]
GT51 (3): PA7790_05085 [APB60367.1]; PA7790_04732 [APB60014.1]; PA7790_00698 (MtgA) [APB54807.1]
GT83 (1): PA7790_01883 [APB55876.1]
GT104 (1): PA7790_01183 [APB56575.1]
GT119 (2): PA7790_04265 (FtsW) [APB59546.1]; PA7790_02335 [APB55424.1]
GT121 (1): PA7790_05039 [APB60321.1]
GT133 (1): PA7790_06562 (WzY) [APB56271.1]
PL5 (1): PA7790_01874 (AlgL) [APB55885.1]
PL7 (2): PA7790_03862 [APB58701.1]; PA7790_03221 [APB58065.1]
CE4 (1): PA7790_03496 [APB58338.1]
CE9 (1): PA7790_02089 (NagA) [APB55670.1]
CE11 (1): PA7790_04258 (LpxC) [APB59539.1]
AA10+CBM73 (1): PA7790_05549 [APB59091.1]
CBM48+GH13 (3): PA7790_02718 [APB57686.1]; PA7790_02729 [APB57675.1]; PA7790_02725 (GlgX) [APB57679.1]
CBM50 (4): PA7790_04963 [APB60245.1]; PA7790_05229 [APB60511.1]; PA7790_04986 [APB60268.1]; PA7790_00341 [APB54447.1]
CBMnc+CBM22 (1): PA7790_00026 [APB56690.1]